Plastid glycolysis

Organism: Humulus lupulus
Source: Plant Reactome R-HLH-1119424; GO: glycolytic process (GO:0006096)

Inferred computationally, by protein orthology, from the curated rice pathway; names of forms and residue numbers follow that pathway's proteins.

Part of: Carbohydrate metabolism

Steps:

Reaction 1: dihydroxyacetone phosphate <=> D-glyceraldehyde 3-phosphate [plastid]
Reaction: DHAP -> GA3P
Compartment: plastid stroma
Catalyst: Homologues of triosephosphate isomerase (LOC_OS09G36450.1), triose-phosphate isomerase activity (EC 5.3.1.1)
Where:
  DHAP = glycerone phosphate(2-)
  GA3P = D-glyceraldehyde 3-phosphate(2-)
  Homologues of triosephosphate isomerase (LOC_OS09G36450.1) = any of HUMLU_hap_001241F_005.g2.t3, HUMLU_hap_002591F.g4.t1, HUMLU_hap_001241F_010.g3.t1

Genes (3): HUMLU_hap_001241F_005.g2.t3, HUMLU_hap_001241F_010.g3.t1, HUMLU_hap_002591F.g4.t1